Lysine biosynthesis I

Organism: Galdieria sulphuraria
Source: Plant Reactome R-GSU-1119273; GO: obsolete L-lysine biosynthetic process via diaminopimelate and N-succinyl-2-amino-6-ketopimelate (GO:0033359)

Inferred computationally, by protein orthology, from the curated rice pathway; names of forms and residue numbers follow that pathway's proteins.

Part of: Amino acid biosynthesis

Steps, following the curated links (steps without a link are placed after those that make their inputs):

Reaction 1: aspartate kinase
Inputs: L-Asp + ATP
Outputs: L-aspartyl-4-phosphate + ADP
Takes place in: cytosol
Catalysed by: aspartate kinase, aspartate kinase activity (EC 2.7.2.4)
Where:
  L-Asp = L-aspartate(1-)
  L-aspartyl-4-phosphate = 4-phospho-L-aspartic acid
  aspartate kinase = any of Gasu_13460, Gasu_45520
Followed by: step 2

Reaction 2: aspartate-semialdehyde dehydrogenase
Inputs: L-aspartyl-4-phosphate + NADPH + H+
Outputs: L-aspartate-semialdehyde + NADP+ + Pi
Takes place in: cytosol
Catalysed by: Gasu_25400, aspartate-semialdehyde dehydrogenase (NADP+) activity (EC 1.2.1.11)
Where:
  L-aspartate-semialdehyde = L-aspartic 4-semialdehyde
Followed by: step 3
Leads on, in another pathway, to: homoserine dehydrogenase (in Homoserine biosynthesis)

Reaction 3: dihydrodipicolinate synthase
Inputs: L-aspartate-semialdehyde + PYR
Outputs: L-2,3-dihydrodipicolinate + 2 H2O
Takes place in: cytosol
Catalysed by: Gasu_29240, 4-hydroxy-tetrahydrodipicolinate synthase activity (EC 4.3.3.7)
Where:
  PYR = pyruvate
  L-2,3-dihydrodipicolinate = (S)-2,3-dihydrodipicolinic acid
Followed by: step 4
Leads on, in another pathway, to: dihydrodipicolinate reductase plastidic (in Lysine biosynthesis VI)

Reaction 4: dihydrodipicolinate reductase
Inputs: L-2,3-dihydrodipicolinate + NAD(P)H + H+
Outputs: tetrahydrodipicolinate + NAD(P)+
Takes place in: cytosol
Catalysed by: dihydrodipicolinate reductase, 4-hydroxy-tetrahydrodipicolinate reductase activity (EC 1.17.1.8)
Where:
  NAD(P)H = any of NADH, NADPH
  tetrahydrodipicolinate = (S)-2,3,4,5-tetrahydrodipicolinate(2-)
  NAD(P)+ = any of NAD+, NADP+
  dihydrodipicolinate reductase = any of Gasu_25400, Gasu_11580, Gasu_40650, Gasu_04650
Leads on, in another pathway, to: diaminopimelate aminotransferase plastidic (in Lysine biosynthesis VI)

Reaction 5: diaminopimelate decarboxylase
Inputs: meso-diaminopimelate
Outputs: CO2 + L-Lys
Takes place in: cytosol
Catalysed by: Gasu_05900, diaminopimelate decarboxylase activity (EC 4.1.1.20)
Where:
  meso-diaminopimelate = meso-2,6-diaminopimelic acid
  L-Lys = L-lysinium(1+)

Members (8): Gasu_04650, Gasu_05900, Gasu_11580, Gasu_13460, Gasu_25400, Gasu_29240, Gasu_40650, Gasu_45520